A KEGG organism pathway
Organism: Campylobacter subantarcticus LMG 24374 (Prokaryotes > Bacteria > Campylobacterota > Campylobacter)
Derived from the reference map by orthology, which does not show that the pathway is active here.

Reaction sequence 1 (genes listed for only part of it):
(1) 2-Oxoglutarate + Enzyme N6-(lipoyl)lysine => [Dihydrolipoyllysine-residue succinyltransferase] S-succinyldihydrolipoyllysine. Reaction R00621 then R03316 or R01700. No gene is listed for this step.
(2) [Dihydrolipoyllysine-residue succinyltransferase] S-succinyldihydrolipoyllysine <=> Succinyl-CoA + Enzyme N6-(dihydrolipoyl)lysine. Reaction R02570. No gene is listed for this step.
(3) Enzyme N6-(dihydrolipoyl)lysine <=> Enzyme N6-(lipoyl)lysine. Reaction R07618. No gene is listed for this step.
* Alternative to steps 1-2: 2-Oxoglutarate <=> Succinyl-CoA. 2 Reduced ferredoxin + Succinyl-CoA + CO2 + 2 H+ <=> 2 Oxidized ferredoxin + 2-Oxoglutarate + CoA (R01197, EC 1.2.7.11, 1.2.7.3). Catalysed by 2-oxoglutarate/2-oxoacid ferredoxin oxidoreductase subunit alpha: oorA (CSUB8521_0873); 2-oxoglutarate/2-oxoacid ferredoxin oxidoreductase subunit beta: oorB (CSUB8521_0872); 2-oxoglutarate ferredoxin oxidoreductase subunit delta: oorD (CSUB8521_0874); 2-oxoglutarate ferredoxin oxidoreductase subunit gamma: oorC (CSUB8521_0871).
(4) Succinyl-CoA <=> Succinate. Reaction R00405 or R00432 or R00727 or R10343. No gene is listed for this step.
(5) Succinate <=> Fumarate. Quinone + Succinate <=> Hydroquinone + Fumarate (R02164, EC 1.3.5.1). Catalysed by succinate dehydrogenase flavoprotein subunit: frdA (CSUB8521_0366); succinate dehydrogenase iron-sulfur subunit: frdB (CSUB8521_0367); succinate dehydrogenase subunit C: frdC (CSUB8521_0365).
(6) Fumarate <=> (S)-Malate. (S)-Malate <=> Fumarate + H2O (R01082, EC 4.2.1.2). Catalysed by fumarate hydratase, class II: fumC (CSUB8521_0456).
(7) (S)-Malate => Oxaloacetate. (S)-Malate + NAD+ <=> Oxaloacetate + NADH + H+ (R00342, EC 1.1.1.37). Catalysed by malate dehydrogenase: mdh (CSUB8521_0875). Alternatively: (S)-Malate + Quinone <=> Oxaloacetate + Hydroquinone (R00361, EC 1.1.5.4). Catalysed by malate dehydrogenase (quinone): mqo (CSUB8521_0515).

Further reactions:
* Pyruvate <=> Acetyl-CoA. 2 Reduced ferredoxin + Acetyl-CoA + CO2 + 2 H+ <=> 2 Oxidized ferredoxin + Pyruvate + CoA (R01196, EC 1.2.7.1, 1.2.7.11). Catalysed by 2-oxoglutarate/2-oxoacid ferredoxin oxidoreductase subunit alpha: oorA; 2-oxoglutarate/2-oxoacid ferredoxin oxidoreductase subunit beta: oorB; pyruvate-ferredoxin/flavodoxin oxidoreductase: por (CSUB8521_0421).
* Oxaloacetate => Phosphoenolpyruvate. ATP + Oxaloacetate <=> ADP + Phosphoenolpyruvate + CO2 (R00341, EC 4.1.1.49). Catalysed by phosphoenolpyruvate carboxykinase (ATP): pckA (CSUB8521_1377).
* Pyruvate => Oxaloacetate. ATP + Pyruvate + HCO3- <=> ADP + Orthophosphate + Oxaloacetate (R00344, EC 6.4.1.1). Catalysed by pyruvate carboxylase subunit A: pycA (CSUB8521_0624); pyruvate carboxylase subunit B: pycB (CSUB8521_1378).

Name of this pathway: Citrate cycle (TCA cycle) - Campylobacter subantarcticus LMG 24374
KEGG pathway csm00020
Class: Metabolism > Carbohydrate metabolism

Modules complete in this genome:
* Gluconeogenesis, oxaloacetate => fructose-6P (M00003)
* Pyruvate oxidation, pyruvate => acetyl-CoA (M00307)
